A KEGG organism pathway
Organism: Borreliella afzelii Tom3107 (Prokaryotes > Bacteria > Spirochaetota > Borreliella)
Projected from a reference pathway through KEGG orthologs, so not all of it need apply to this organism.

[Reactions]
* meso-2,6-Diaminoheptanedioate => UDP-N-acetylmuramoyl-L-alanyl-gamma-D-glutamyl-meso-2,6-diaminopimelate. ATP + UDP-N-acetylmuramoyl-L-alanyl-D-glutamate + meso-2,6-Diaminoheptanedioate <=> ADP + Orthophosphate + UDP-N-acetylmuramoyl-L-alanyl-gamma-D-glutamyl-meso-2,6-diaminopimelate (R02788, EC 6.3.2.13). Catalysed by UDP-N-acetylmuramoyl-L-alanyl-D-glutamate--2,6-diaminopimelate ligase: P612_00985.
* UDP-N-acetylmuramoyl-L-alanyl-gamma-D-glutamyl-meso-2,6-diaminopimelate => UDP-N-acetylmuramoyl-L-alanyl-D-glutamyl-6-carboxy-L-lysyl-D-alanyl-D-alanine. ATP + UDP-N-acetylmuramoyl-L-alanyl-gamma-D-glutamyl-meso-2,6-diaminopimelate + D-Alanyl-D-alanine <=> ADP + Orthophosphate + UDP-N-acetylmuramoyl-L-alanyl-D-glutamyl-6-carboxy-L-lysyl-D-alanyl-D-alanine (R04617, EC 6.3.2.10). Catalysed by UDP-N-acetylmuramoyl-tripeptide--D-alanyl-D-alanine ligase: P612_01525.

[Compounds on the reference map, across all species]
Acetyl-CoA; 2-Oxoglutarate; L-Lysine; L-Aspartate; L-Homoserine; 2-Oxoadipate; L-Aspartate 4-semialdehyde; N6-(L-1,3-Dicarboxypropyl)-L-lysine; LL-2,6-Diaminoheptanedioate; meso-2,6-Diaminoheptanedioate; L-2-Aminoadipate; (R)-2-Hydroxybutane-1,2,4-tricarboxylate; 4-Phospho-L-aspartate; L-2-Amino-6-oxoheptanedioate; 2,3,4,5-Tetrahydrodipicolinate; (Z)-But-1-ene-1,2,4-tricarboxylate; L-2-Aminoadipate 6-semialdehyde; N6-Acetyl-LL-2,6-diaminoheptanedioate; N-Succinyl-LL-2,6-diaminoheptanedioate; N-Succinyl-2-L-amino-6-oxoheptanedioate; UDP-N-acetylmuramoyl-L-alanyl-gamma-D-glutamyl-meso-2,6-diaminopimelate; UDP-N-acetylmuramoyl-L-alanyl-D-glutamyl-6-carboxy-L-lysyl-D-alanyl-D-alanine; alpha-Aminoadipoyl-S-acyl enzyme; N-Acetyl-L-2-amino-6-oxopimelate; L-2-Aminoadipate adenylate; Homoisocitrate; L-Pyrrolysine; LysW-gamma-L-alpha-aminoadipate; LysW-gamma-L-alpha-aminoadipyl 6-phosphate; LysW-gamma-L-alpha-aminoadipate 6-semialdehyde; LysW-gamma-L-lysine; (2S,4S)-4-Hydroxy-2,3,4,5-tetrahydrodipicolinate; (2R,3R)-3-Methylornithine; (2R,3R)-3-Methylornithinyl-N6-lysine; (2R,3R)-3-Methylglutamyl-5-semialdehyde-N6-lysine

Name of this pathway: Lysine biosynthesis - Borreliella afzelii Tom3107
KEGG pathway baft00300
Class: Metabolism > Amino acid metabolism

[Related pathways]
* Glycolysis / Gluconeogenesis; Glycine, serine and threonine metabolism; Peptidoglycan biosynthesis; Pyruvate metabolism
